Organism: Glycine max
Source: MapMan bin assignment (PLAZA 5.0)

Phosphofructokinase activities (19):
Glyma.17G010100 LOC100796614 LOC100803139 LOC100820495 LOC100793844 LOC100804429 LOC100819847 LOC100818755 LOC100798766 Glyma.10G128200 LOC100776597 LOC100795344 LOC100797925 LOC100815278 LOC100796769 Glyma.02G169400 LOC100800863 LOC100782857 LOC100782166

Fructose-bisphosphate aldolase (7):
LOC100783089, LOC100778363, FBA, LOC100815070, LOC100792394, LOC100527532, LOC100795446

Triose-phosphate isomerase (2):
- LOC100796274 (putative triosephosphate isomerase)
- LOC547761 (triosephosphate isomerase)

Glyceraldehyde 3-phosphate dehydrogenase activities (11):
ALDH11A1 ALDH11A2 ALDH11A3 GAPC1 GAPDH LOC100781161 LOC100782924 LOC100783902 LOC100794095 LOC100807342 LOC100810217

Phosphoglycerate kinase (2):
LOC100796458, LOC100802480

Phosphoglycerate mutase (4):
LOC100777603, LOC100785272, LOC100785802, LOC100800012

Enolase (2):
LOC100789125, LOC100806538

Pyruvate kinase (5):
LOC100807615, LOC547791, LOC100037452, LOC100790331, PK3

MapMan bin: Cellular respiration > glycolysis > cytosolic glycolysis
Identifier: 2.1.1
Parent bin: Cellular respiration > glycolysis
Child terms with annotated genes: Cellular respiration > glycolysis > cytosolic glycolysis > phosphofructokinase activities (19); Cellular respiration > glycolysis > cytosolic glycolysis > fructose-bisphosphate aldolase (FBA) (7); Cellular respiration > glycolysis > cytosolic glycolysis > triose-phosphate isomerase (2); Cellular respiration > glycolysis > cytosolic glycolysis > glyceraldehyde 3-phosphate dehydrogenase activities (11); Cellular respiration > glycolysis > cytosolic glycolysis > phosphoglycerate kinase (2); Cellular respiration > glycolysis > cytosolic glycolysis > phosphoglycerate mutase (4); Cellular respiration > glycolysis > cytosolic glycolysis > enolase (2); Cellular respiration > glycolysis > cytosolic glycolysis > pyruvate kinase (5)
